# Arabinogalactan biosynthesis - Mycobacterium - Streptomyces alboflavus
KEGG pathway salf00572
Organism: Streptomyces alboflavus (Prokaryotes > Bacteria > Actinomycetota > Streptomyces)
Genes are placed on KEGG's reference pathway by orthology. The organism may not use every step.
Class: Metabolism > Glycan biosynthesis and metabolism

Just like lipoarabinomannan (map00571), arabinogalactan (AG) is a major heteropolysaccharide found on the mycobacterium cell wall. AG consists of a linear galactan chain of galactofuranosyl (Galf) residues covalently connected to peptidoglycan (PG), with branches of three similar arabinan chains comprising arabinofuranosyl (Araf) residues. The non-reducing ends of arabinans are often covalently attached to the long fatty acids of mycolic acids. Thus, the covalently linked network of PG and mycolylated AG, termed the mycolyl-arabinogalactan-peptidoglycan (mAGP) complex, forms an exceptionally robust cell wall and provides a permeability barrier to antibiotics.

Reactions
* Decaprenol phosphate + UDP-N-acetyl-D-glucosamine => GlcNAc-pyrophosphoryldecaprenol. UDP-N-acetyl-D-glucosamine + Decaprenol phosphate <=> UMP + GlcNAc-pyrophosphoryldecaprenol (R12075, EC 2.7.8.35). Catalysed by UDP-GlcNAc:undecaprenyl-phosphate/decaprenyl-phosphate GlcNAc-1-phosphate transferase: wecA (SMD44_05910).

Other genes on the map
* aftB (SMD44_03020): arabinofuranosyltransferase [K13687; EC 2.4.2.-]
* aftC (SMD44_05257): membrane protein [K16647; EC 2.4.2.47]
* SMD44_02655: hypothetical protein [K16648; EC 2.4.2.-]

Compounds on the reference map, across all species
Arabinogalactan; Decaprenol phosphate; dTDP-L-rhamnose; Crosslinked peptidoglycan; AGP; Mycobacterial trehalose monomycolate; Trehalose monomycolate; mAGP; UDP-N-acetyl-D-glucosamine; GlcNAc-pyrophosphoryldecaprenol; Rhamnosyl-N-acetyl-glucosaminyl-decaprenyl diphosphate; Glycolipid 3; Glycolipid 4; Glycolipid 5; C50-P-P-GlcNAc-Rha-linked galactan polymer; (Araf)1 (Galf)12 (GlcNAc)1 (LRha)1 (PP-C50)1; UDP-alpha-D-galactofuranose

Related pathways
* Mycolic acid biosynthesis; Amino sugar and nucleotide sugar metabolism; Polyketide sugar unit biosynthesis; Peptidoglycan biosynthesis
